Pathway: D-Amino acid metabolism - Corynebacterium afermentans subsp. lipophilum
KEGG pathway cafe00470
Organism: Corynebacterium afermentans subsp. lipophilum (Prokaryotes > Bacteria > Actinomycetota > Corynebacterium)
The steps and any description are KEGG's general ones. This genome's genes are matched to them by orthology.
Class: Metabolism > Metabolism of other amino acids

Reactions:
* L-Alanine <=> D-Alanine (R00401, EC 5.1.1.1). Catalysed by alanine racemase: alr (CAFEL_01980).
* D-Alanine => D-Alanyl-D-alanine. ATP + 2 D-Alanine <=> ADP + Orthophosphate + D-Alanyl-D-alanine (R01150, EC 6.3.2.4). Catalysed by D-alanine-D-alanine ligase: ddl (CAFEL_05030).
* D-Glutamine => D-Glutamate. D-Glutamine + H2O <=> D-Glutamate + Ammonia (R01579, EC 3.5.1.2). Catalysed by phosphoribosylformylglycinamidine synthase subunit PurQ / glutaminase: purQ (CAFEL_09160).
* D-Glutamate => UDP-N-acetylmuramoyl-L-alanyl-D-glutamate. ATP + UDP-N-acetylmuramoyl-L-alanine + D-Glutamate <=> ADP + Orthophosphate + UDP-N-acetylmuramoyl-L-alanyl-D-glutamate (R02783, EC 6.3.2.9). Catalysed by UDP-N-acetylmuramoylalanine--D-glutamate ligase: murD (CAFEL_07420).
* L-Glutamate <=> D-Glutamate (R00260, EC 5.1.1.3). Catalysed by glutamate racemase: racE (CAFEL_08825).
* D-Phenylalanine => Phenylpyruvate. D-Phenylalanine + H2O + Quinone <=> Phenylpyruvate + Ammonia + Hydroquinone (R01374, EC 1.4.5.1). Catalysed by D-amino-acid dehydrogenase: dadA (CAFEL_06525).
* LL-2,6-Diaminoheptanedioate <=> meso-2,6-Diaminoheptanedioate (R02735, EC 5.1.1.7). Catalysed by diaminopimelate epimerase: dapF (CAFEL_06600).
* meso-2,6-Diaminoheptanedioate => L-Lysine. meso-2,6-Diaminoheptanedioate <=> L-Lysine + CO2 (R00451, EC 4.1.1.20). Catalysed by diaminopimelate decarboxylase: lysA (CAFEL_04540).

Compounds on the reference map, across all species:
Pyruvate; L-Glutamate; 2-Oxoglutarate; Oxaloacetate; Glycine; L-Alanine; L-Lysine; L-Aspartate; L-Arginine; L-Glutamine; L-Serine; L-Methionine; L-Ornithine; L-Phenylalanine; Acetaldehyde; L-Cysteine; D-Alanine; Putrescine; L-Histidine; L-Proline; Phenylpyruvate; L-Threonine; D-Glutamate; D-Aspartate; 5-Aminopentanoate; 2,5-Dioxopentanoate; D-Ornithine; N-Acetyl-L-glutamate; LL-2,6-Diaminoheptanedioate; meso-2,6-Diaminoheptanedioate; UDP-N-acetylmuramoyl-L-alanyl-D-glutamate; D-Lysine; D-Serine; D-Proline; D-Arginine; D-Cysteine; D-Glutamine; D-Threonine; D-Methionine; D-Alanyl-D-alanine; 5-Amino-2-oxopentanoic acid; Hydroxyproline; 4-Methylthio-2-oxobutanoic acid; Bacitracin; Cadaverine; D-Lombricine; 5-Oxo-D-proline; D-Phenylalanine; N-Phospho-D-lombricine; 6-Amino-2-oxohexanoate; 2-Amino-4-oxopentanoic acid; cis-4-Hydroxy-D-proline; 1-Pyrroline-2-carboxylate; 5-Guanidino-2-oxopentanoate; 5-D-Glutamyl-D-glutamyl-peptide; (2R,4S)-2,4-Diaminopentanoate; O-D-Alanyl-poly(ribitol phosphate); 1-Pyrroline-4-hydroxy-2-carboxylate; D-Alanyl-alanyl-poly(glycerolphosphate); (2R,5S)-2,5-Diaminohexanoate; N-Acetyl-D-phenylalanine; 2-Amino-5-oxohexanoate; Linatine; 2-Oxo-4-hydroxy-5-aminovalerate; Pyrrole-2-carboxylate; D-Histidine; Staphylopine; (2S)-2-Amino-4-{[(1R)-1-carboxy-2-(1H-imidazol-4-yl)ethyl]amino}butanoate; N-Acetyl-D-glutamate

Related pathways:
* Glycolysis / Gluconeogenesis; Citrate cycle (TCA cycle); Alanine, aspartate and glutamate metabolism; Glycine, serine and threonine metabolism; Cysteine and methionine metabolism; Lysine biosynthesis; Lysine degradation; Arginine and proline metabolism; Histidine metabolism; Phenylalanine metabolism; Peptidoglycan biosynthesis; Pyruvate metabolism
